Propanoate degradation in Cryobacterium ruanii

Class: Organic acid metabolism. Proteins placed by automatic annotation (unreviewed entries).

Member: aconitate hydratase (EC 4.2.1.3). Genes: E3T47_05305 (A0A4V3ITM4)
  citrate = D-threo-isocitrate [RHEA:10336]
Member: methylisocitrate lyase (EC 4.1.3.30). Genes: prpB (E3T47_13520, A0A4R9AKA0)
  (2S,3R)-3-hydroxybutane-1,2,3-tricarboxylate = pyruvate + succinate [RHEA:16809]
Member: 3-isopropylmalate dehydratase (EC 4.2.1.33). Genes: leuC (E3T47_14955, A0A4R9AJL2)
  (2R,3S)-3-isopropylmalate = (2S)-2-isopropylmalate [RHEA:32287]
